GDP-L-fucose biosynthesis via de novo pathway in Lonchura striata

Class: Nucleotide-sugar biosynthesis. Proteins placed by automatic annotation (unreviewed entries).

Sub-pathway: GDP-L-fucose from GDP-alpha-D-mannose
Step 1 of 2: GDP-mannose 4,6-dehydratase (EC 4.2.1.47). Genes: GMDS (RLOC_00013765, A0A218UP67)
  GDP-alpha-D-mannose = GDP-4-dehydro-alpha-D-rhamnose + H2O [RHEA:23820]
Step 2 of 2: GDP-L-fucose synthase (EC 1.1.1.271). Genes: TSTA3 (RLOC_00011270, A0A218U9M5)
  GDP-beta-L-fucose + NADP(+) = GDP-4-dehydro-alpha-D-rhamnose + NADPH + H(+) [RHEA:18885]
